Phosphatidylglycerol biosynthesis in Paenibacillus uliginis N3/975

Class: Phospholipid metabolism. Proteins placed by automatic annotation (unreviewed entries).

Sub-pathway: phosphatidylglycerol from CDP-diacylglycerol
Step 1 of 2: CDP-diacylglycerol--glycerol-3-phosphate 1-phosphatidyltransferase (EC 2.7.8.5). Genes: SAMN05661091_1804 (A0A1X7H5U0), SAMN05661091_2086 (A0A1X7HA27)
  a CDP-1,2-diacyl-sn-glycerol + sn-glycerol 3-phosphate = a 1,2-diacyl-sn-glycero-3-phospho-(1'-sn-glycero-3'-phosphate) + CMP + H(+) [RHEA:12593]
